L-threonine biosynthesis in Marinomonas spartinae

Class: Amino-acid biosynthesis. Proteins placed by automatic annotation (unreviewed entries).

Sub-pathway: L-threonine from L-aspartate
Step 1 of 5: aspartate kinase (EC 2.7.2.4). Genes: ask (MSP8886_04333, A0A1A8TV82)
  L-aspartate + ATP = 4-phospho-L-aspartate + ADP [RHEA:23776]
Step 2 of 5: aspartate-semialdehyde dehydrogenase (EC 1.2.1.11). Genes: asd (MSP8886_04145, A0A1A8TUY8)
  L-aspartate 4-semialdehyde + phosphate + NADP(+) = 4-phospho-L-aspartate + NADPH + H(+) [RHEA:24284]
Step 3 of 5: homoserine dehydrogenase (EC 1.1.1.3). Genes: hom (MSP8886_03756, A0A1A8TQE1)
  L-homoserine + NAD(+) = L-aspartate 4-semialdehyde + NADH + H(+) [RHEA:15757]
Step 4 of 5: homoserine kinase (EC 2.7.1.39). Genes: thrB_1 (MSP8886_00444, A0A1A8T4A2)
  L-homoserine + ATP = O-phospho-L-homoserine + ADP + H(+) [RHEA:13985]
Step 5 of 5: threonine synthase (EC 4.2.3.1). Genes: thrC (MSP8886_03757, A0A1A8TR82)
  O-phospho-L-homoserine + H2O = L-threonine + phosphate [RHEA:10840]
